Organism: Lupinus albus
Source: MapMan bin assignment (PLAZA 5.0)

Genes assigned to this bin (1):
- Lalb_Chr01g0005721

MapMan bin: Chromatin organisation > nucleosome remodeling > other chromatin remodeling activities > Rad5/16-like group > chromatin remodeling factor (Rad5-like)
Identifier: 12.4.8.3.2
Parent bin: Chromatin organisation > nucleosome remodeling > other chromatin remodeling activities > Rad5/16-like group
